# Riboflavin metabolism - Pseudozyma flocculosa
KEGG pathway pfp00740
Organism: Pseudozyma flocculosa (Eukaryotes > Fungi > Basidiomycetes > Ustilaginomycetes)
Genes are placed on KEGG's reference pathway by orthology. The organism may not use every step.
Class: Metabolism > Metabolism of cofactors and vitamins

[Riboflavin biosynthesis, fungi, GTP => riboflavin/FMN/FAD (module M00911, partly present)]
Step 1: GTP => 2,5-Diamino-6-(5-phospho-D-ribosylamino)pyrimidin-4(3H)-one. GTP + 4 H2O <=> Formate + 2,5-Diamino-6-(5-phospho-D-ribosylamino)pyrimidin-4(3H)-one + 2 Orthophosphate (R00425, EC 3.5.4.25). Catalysed by GTP cyclohydrolase II: PFL1_04495.
Step 2: 2,5-Diamino-6-(5-phospho-D-ribosylamino)pyrimidin-4(3H)-one => 2,5-Diamino-6-(5-phospho-D-ribitylamino)pyrimidin-4(3H)-one. Reaction R09375 or R09376. No gene is listed for this step.
Step 3: 2,5-Diamino-6-(5-phospho-D-ribitylamino)pyrimidin-4(3H)-one => 5-Amino-6-(5'-phospho-D-ribitylamino)uracil. 2,5-Diamino-6-(5-phospho-D-ribitylamino)pyrimidin-4(3H)-one + H2O <=> 5-Amino-6-(5'-phospho-D-ribitylamino)uracil + Ammonia (R09377). Catalysed by tRNA pseudouridine32 synthase / 2,5-diamino-6-(5-phospho-D-ribitylamino)-pyrimidin-4(3H)-one deaminase: PFL1_00189.
Step 4: 5-Amino-6-(5'-phospho-D-ribitylamino)uracil => 5-Amino-6-(1-D-ribitylamino)uracil. Reaction R07280. No gene is listed for this step.
Step 5: New starting compound: D-Ribulose 5-phosphate => L-3,4-Dihydroxybutan-2-one 4-phosphate. Reaction R07281. No gene is listed for this step.
Step 6: 5-Amino-6-(1-D-ribitylamino)uracil + L-3,4-Dihydroxybutan-2-one 4-phosphate => 6,7-Dimethyl-8-(D-ribityl)lumazine. 5-Amino-6-(1-D-ribitylamino)uracil + L-3,4-Dihydroxybutan-2-one 4-phosphate <=> 6,7-Dimethyl-8-(D-ribityl)lumazine + 2 H2O + Orthophosphate (R04457, EC 2.5.1.78). Catalysed by 6,7-dimethyl-8-ribityllumazine synthase: PFL1_02735.
Step 7: 6,7-Dimethyl-8-(D-ribityl)lumazine => Riboflavin. 2 6,7-Dimethyl-8-(D-ribityl)lumazine <=> Riboflavin + 5-Amino-6-(1-D-ribitylamino)uracil (R00066, EC 2.5.1.9). Catalysed by riboflavin synthase: PFL1_03560.
Step 8: Riboflavin => FMN. ATP + Riboflavin <=> ADP + FMN (R00549, EC 2.7.1.26). Catalysed by riboflavin kinase: PFL1_04813.
Step 9: FMN => FAD. ATP + FMN <=> Diphosphate + FAD (R00161, EC 2.7.7.2). Catalysed by FAD synthetase: PFL1_00801.

[Further reactions]
* FMN => Riboflavin. FMN + H2O <=> Riboflavin + Orthophosphate (R00548, EC 3.1.3.2). Catalysed by acid phosphatase: PFL1_02916; low molecular weight phosphotyrosine protein phosphatase: PFL1_03701; lysosomal acid phosphatase: PFL1_04967.
* Dimethylallyl diphosphate => Dimethylallyl phosphate. Dimethylallyl diphosphate + H2O <=> Dimethylallyl phosphate + Orthophosphate (R12896, EC 3.6.1.-). Catalysed by ADP-ribose diphosphatase: PFL1_02140.
